A KEGG organism pathway
Organism: Thermotoga maritima MSB8 (Prokaryotes > Bacteria > Thermotogota > Thermotoga)
The steps and any description are KEGG's general ones. This genome's genes are matched to them by orthology.

Genes
  THMA_1391: flagellar hook-basal body protein FliE [K02408]
  THMA_0228: flagellar M-ring protein FliF [K02409]
  THMA_0227: flagellar motor switch protein FliG [K02410]
  THMA_0226: flagellar export protein FliJ [K02411]
  fliI (THMA_0225): ATP synthase [K02412; EC 7.4.2.8]
  THMA_0524: flagellar export protein FliJ [K02413]
  THMA_0693: flagellar basal body protein FliL [K02415]
  THMA_0694: flagellar motor switch protein FliM [K02416]
  THMA_0695: chemotaxis protein CheC [K02417]
  THMA_0714: flagellar biosynthesis protein FliZ [K02418]
  THMA_0713: flagellar biosynthesis protein flip [K02419]
  THMA_0712: flagellar biosynthesis protein FliQ [K02420]
  THMA_0932: flagellar biosynthesis protein FliR [K02421]
  flhA (THMA_0930): flagellar biosynthesis protein FlhA [K02400]
  THMA_0931: flagellar biosynthesis protein FlhB [K02401]
  THMA_1575: flagellar basal body P-ring biosynthesis protein FlgA [K02386]
  THMA_1389: flagellar basal-body rod protein FlgB [K02387]
  THMA_1390: flagellar basal body rod protein FlgC [K02388]
  THMA_0688: flagellar hook capping protein FlgD [K02389]
  THMA_0689: flagellar hook-basal body protein [K02390]
  THMA_1577: flagellar basal-body rod protein FlgF [K02391]
  flgG (THMA_1576): flagellar basal body rod protein FlgG [K02392]
  THMA_1574: flagellar L-ring protein FlgH [K02393]
  THMA_1573: flagellar P-ring protein FlgI [K02394]
  THMA_0649: mannosyl-glycoprotein endo-beta-N-acetylglucosamidase [K02395]
  THMA_0079: flagellar hook protein FlgK [K02396]
  THMA_0078: flagellar hook protein FlgL [K02397]
  THMA_0127: flagellin [K02406]
  THMA_0777: flagellin [K02406]
  THMA_1146: flagellar hook protein FliD [K02407]
  THMA_1204: flagellar biosynthesis protein FliS [K02422]
  THMA_0691: flagellar motor protein MotP [K02556]
  THMA_0692: flagellar motor protein MotB [K02557]
  THMA_0081: flagellar biosynthesis anti-sigma factor FlgM [K02398]
  THMA_1481: RNA polymerase sigma factor rpoD [K03086]
  THMA_0924: RNA polymerase sigma70 [K02405]

This pathway is Flagellar assembly - Thermotoga maritima MSB8.
KEGG pathway tmw02040
Class: Cellular Processes > Cell motility
